Organism: Coprococcus comes FDAARGOS 1339, genome GCF_016904155.1 (Clostridia); 4 of 8 orthologous groups of one pathway present.

- Pgl, 6-phosphogluconolactonase (COG0363; EC 3.1.1.31): I6K69_RS01690 (WP_008370457.1, 243 aa)
- Rpe, Ribulose-5-phosphate 3-epimerase (COG0036; EC 5.1.3.1): I6K69_RS14060 (WP_008372145.1, 220 aa)
- RpiB, Ribose 5-phosphate isomerase B (COG0698; EC 5.3.1.6): I6K69_RS12770 (WP_022220180.1, 147 aa)
- TalB, Transaldolase (COG0176; EC 2.2.1.2): I6K69_RS09150 (WP_008370963.1, 218 aa)
Not found in this genome: Zwf (COG0364), Gnd (COG0362), RpiA (COG0120), TktA (COG0021)

Pathway or system: Pentose phosphate pathway.
